L-phenylalanine degradation in Colletotrichum sublineola

Class: Amino-acid degradation. Proteins placed by automatic annotation (unreviewed entries).

Sub-pathway: acetoacetate and fumarate from L-phenylalanine
Step 6 of 6: fumarylacetoacetase (EC 3.7.1.2). Genes: CSUB01_02250 (A0A066X055), CSUB01_02953 (A0A066XQ56)
  4-fumarylacetoacetate + H2O = acetoacetate + fumarate + H(+) [RHEA:10244]

Not placed at a step:
Other members. Genes: CSUB01_08748 (A0A066X1G7), CSUB01_07284 (A0A066X7Y0), CSUB01_03454 (A0A066XBY2), CSUB01_01689 (A0A066XU91)
